Lipoic acid metabolism - Oceanicola sp. D3
KEGG pathway ocd00785
Organism: Oceanicola sp. D3 (Prokaryotes > Bacteria > Alphaproteobacteria > Oceanicola)
The steps and any description are KEGG's general ones. This genome's genes are matched to them by orthology.
Only part of this genome's gene assignments is listed here.
Class: Metabolism > Metabolism of cofactors and vitamins

Pyruvate oxidation, pyruvate => acetyl-CoA (module M00307, complete in this genome)
(1) Pyruvate + Thiamin diphosphate => 2-(alpha-Hydroxyethyl)thiamine diphosphate. Pyruvate + Thiamin diphosphate <=> 2-(alpha-Hydroxyethyl)thiamine diphosphate + CO2 (R00014, EC 1.2.4.1). Catalysed by pyruvate dehydrogenase E1 component subunit alpha: pdhA (FHY55_11265); pyruvate dehydrogenase E1 component subunit beta: FHY55_11260.
(2) 2-(alpha-Hydroxyethyl)thiamine diphosphate + Enzyme N6-(lipoyl)lysine <=> [Dihydrolipoyllysine-residue acetyltransferase] S-acetyldihydrolipoyllysine + Thiamin diphosphate (R03270, EC 1.2.4.1). Catalysed by pyruvate dehydrogenase E1 component subunit alpha: pdhA; pyruvate dehydrogenase E1 component subunit beta: FHY55_11260.
(3) [Dihydrolipoyllysine-residue acetyltransferase] S-acetyldihydrolipoyllysine => Acetyl-CoA + Enzyme N6-(dihydrolipoyl)lysine. Acetyl-CoA + Enzyme N6-(dihydrolipoyl)lysine <=> CoA + [Dihydrolipoyllysine-residue acetyltransferase] S-acetyldihydrolipoyllysine (R02569, EC 2.3.1.12). Catalysed by pyruvate dehydrogenase E2 component (dihydrolipoyllysine-residue acetyltransferase): FHY55_11250.
- Alternative to steps 1-3: Pyruvate => Acetyl-CoA. Pyruvate + CoA + NAD+ <=> Acetyl-CoA + CO2 + NADH + H+ (R00209, EC 1.2.1.104). Catalysed by pyruvate dehydrogenase E1 component subunit alpha: pdhA; pyruvate dehydrogenase E1 component subunit beta: FHY55_11260; dihydrolipoyl dehydrogenase: lpdA (FHY55_05780), lpdA (FHY55_08235); pyruvate dehydrogenase E2 component (dihydrolipoyllysine-residue acetyltransferase): FHY55_11250.
(4) Enzyme N6-(dihydrolipoyl)lysine <=> Enzyme N6-(lipoyl)lysine. Enzyme N6-(dihydrolipoyl)lysine + NAD+ <=> Enzyme N6-(lipoyl)lysine + NADH + H+ (R07618, EC 1.8.1.4). Catalysed by dihydrolipoyl dehydrogenase: lpdA.

Lipoic acid biosynthesis, plants and bacteria, octanoyl-ACP => dihydrolipoyl-E2/H (module M00881, complete in this genome)
(1) Octanoyl-[acp] => [Lipoyl-carrier protein E2]-N6-octanoyl-L-lysine. Octanoyl-[acp] + Lipoyl-carrier protein E2 <=> [Lipoyl-carrier protein E2]-N6-octanoyl-L-lysine + Acyl-carrier protein (R12427, EC 2.3.1.181). Catalysed by lipoyl(octanoyl) transferase: lipB (FHY55_07810).
(2) [Lipoyl-carrier protein E2]-N6-octanoyl-L-lysine => Enzyme N6-(dihydrolipoyl)lysine. [Lipoyl-carrier protein E2]-N6-octanoyl-L-lysine + [Fe-S] cluster scaffold protein carrying a [4Fe-4S]2+ cluster + 2 S-Adenosyl-L-methionine + 2 Reduced [2Fe-2S] ferredoxin + 8 H+ <=> Enzyme N6-(dihydrolipoyl)lysine + [Fe-S] cluster scaffold protein + 2 Hydrogen sulfide + 4 Fe2+ + 2 L-Methionine + 2 5'-Deoxyadenosine + 2 Oxidized [2Fe-2S] ferredoxin (R12423, EC 2.8.1.8). Catalysed by lipoyl synthase: lipA (FHY55_10080).
(3) From the substrate of step 1: Octanoyl-[acp] => [Glycine cleavage system H]-N6-octanoyl-L-lysine. Octanoyl-[acp] + Glycine cleavage system H <=> [Glycine cleavage system H]-N6-octanoyl-L-lysine + Acyl-carrier protein (R12428, EC 2.3.1.181). Catalysed by lipoyl(octanoyl) transferase: lipB.
(4) [Glycine cleavage system H]-N6-octanoyl-L-lysine => Dihydrolipoylprotein. [Glycine cleavage system H]-N6-octanoyl-L-lysine + [Fe-S] cluster scaffold protein carrying a [4Fe-4S]2+ cluster + 2 S-Adenosyl-L-methionine + 2 Reduced [2Fe-2S] ferredoxin + 8 H+ <=> Dihydrolipoylprotein + [Fe-S] cluster scaffold protein + 2 Hydrogen sulfide + 4 Fe2+ + 2 L-Methionine + 2 5'-Deoxyadenosine + 2 Oxidized [2Fe-2S] ferredoxin (R12424, EC 2.8.1.8). Catalysed by lipoyl synthase: lipA.

Glycine cleavage system (module M00621, complete in this genome)
(1) Glycine + Lipoylprotein <=> [Protein]-S8-aminomethyldihydrolipoyllysine + CO2 (R03425, EC 1.4.4.2). Catalysed by glycine cleavage system P protein (glycine dehydrogenase): gcvP (FHY55_03925).
(2) [Protein]-S8-aminomethyldihydrolipoyllysine + Tetrahydrofolate <=> Dihydrolipoylprotein + 5,10-Methylenetetrahydrofolate + Ammonia (R04125, EC 2.1.2.10). Catalysed by glycine cleavage system T protein (aminomethyltransferase): gcvT (FHY55_03915).
(3) Dihydrolipoylprotein <=> Lipoylprotein. Dihydrolipoylprotein + NAD+ <=> Lipoylprotein + NADH + H+ (R03815, EC 1.8.1.4). Catalysed by dihydrolipoyl dehydrogenase: lpdA.
(4) From the substrate of step 2: Glycine + Tetrahydrofolate => Ammonia + 5,10-Methylenetetrahydrofolate. Glycine + Tetrahydrofolate + NAD+ <=> 5,10-Methylenetetrahydrofolate + Ammonia + CO2 + NADH + H+ (R01221, EC 1.4.1.27). Catalysed by glycine cleavage system P protein (glycine dehydrogenase): gcvP; dihydrolipoyl dehydrogenase: lpdA; glycine cleavage system T protein (aminomethyltransferase): gcvT; glycine cleavage system H protein: gcvH (FHY55_03920).

Further reactions
- 2-Oxoglutarate + Thiamin diphosphate => 3-Carboxy-1-hydroxypropyl-ThPP. 2-Oxoglutarate + Thiamin diphosphate <=> 3-Carboxy-1-hydroxypropyl-ThPP + CO2 (R00621, EC 1.2.4.2). Catalysed by 2-oxoglutarate dehydrogenase E1 component: FHY55_05800.
- 3-Carboxy-1-hydroxypropyl-ThPP + Enzyme N6-(lipoyl)lysine <=> [Dihydrolipoyllysine-residue succinyltransferase] S-succinyldihydrolipoyllysine + Thiamin diphosphate (R03316, EC 1.2.4.2). Catalysed by 2-oxoglutarate dehydrogenase E1 component: FHY55_05800.
- [Dihydrolipoyllysine-residue succinyltransferase] S-glutaryldihydrolipoyllysine => Enzyme N6-(dihydrolipoyl)lysine + Glutaryl-CoA. Glutaryl-CoA + Enzyme N6-(dihydrolipoyl)lysine <=> CoA + [Dihydrolipoyllysine-residue succinyltransferase] S-glutaryldihydrolipoyllysine (R02571, EC 2.3.1.61). Catalysed by 2-oxoglutarate dehydrogenase E2 component (dihydrolipoamide succinyltransferase): odhB (FHY55_05795).
- [Dihydrolipoyllysine-residue succinyltransferase] S-succinyldihydrolipoyllysine => Succinyl-CoA + Enzyme N6-(dihydrolipoyl)lysine. Succinyl-CoA + Enzyme N6-(dihydrolipoyl)lysine <=> CoA + [Dihydrolipoyllysine-residue succinyltransferase] S-succinyldihydrolipoyllysine (R02570, EC 2.3.1.61). Catalysed by 2-oxoglutarate dehydrogenase E2 component (dihydrolipoamide succinyltransferase): odhB.

Modules complete in this genome
- Glycine cleavage system (M00621)
- Pyruvate oxidation, pyruvate => acetyl-CoA (M00307)
- Lipoic acid biosynthesis, plants and bacteria, octanoyl-ACP => dihydrolipoyl-E2/H (M00881)
